Organism: Oryza sativa ssp. japonica
Source: MapMan bin assignment (PLAZA 5.0)

Genes assigned to this bin (9):
LOC4331501, DEFL4, LOC107277757, LOC4330051, OsPDF1.2, LOC4335120, Os02g0172000, DEFL10, LOC9269340

MapMan bin: External stimuli response > pathogen > defense mechanisms > defensin activities > defensin (PDF2)
Identifier: 26.9.3.2.2
Parent bin: External stimuli response > pathogen > defense mechanisms > defensin activities
